A KEGG organism pathway
Organism: Paramacrobiotus metropolitanus (Eukaryotes > Animals > other Ecdysozoa > Tardigrades)
The steps and any description are KEGG's general ones. This genome's genes are matched to them by orthology.
Only part of this genome's gene assignments is listed here.

Reactions
- GM1 => GM2. GM1 + H2O <=> GM2 + D-Galactose (R06010, EC 3.2.1.23). Catalysed by beta-galactosidase: 129585674, 129600163.
- GM2 => GM3. GM2 + H2O <=> GM3 + N-Acetyl-D-galactosamine (R06004, EC 3.2.1.52). Catalysed by hexosaminidase: 129584579.

Other genes on the map
- 129586184: MFS transporter, PAT family, solute carrier family 33 (acetyl-CoA transportor), member 1 [K03372; EC 2.3.1.-]

Name of this pathway: Glycosphingolipid biosynthesis - ganglio series - Paramacrobiotus metropolitanus
KEGG pathway pmeo00604
Class: Metabolism > Glycan biosynthesis and metabolism
